L-phenylalanine degradation in Collybiopsis confluens

Class: Amino-acid degradation. Proteins placed by automatic annotation (unreviewed entries).

Other members. Genes: D9757_002466 (A0A8H5HY11)
